EMBL GEMs Belnapia moabensis DSM 16746: Membrane bioenergetics
Organism: Belnapia moabensis DSM 16746
3 reactions and 2 genes.
The model file names no subsystems; reactions are grouped by the subsystem or pathway that their identifiers have in BiGG, VMH, KEGG or MetaCyc, so a group may be only a fragment of its pathway.

reaction | equation | compartment | EC | gene rule | PMID
FMN reductase  NADPH dependent | FMN + H+ + Nicotinamide adenine dinucleotide phosphate - reduced → Nicotinamide adenine dinucleotide phosphate + Flavin mononucleotide reduced | cytosol | - | WP_043342315.1 | -
NADH dehydrogenase  Menaquinone 7  no proton | H+ + Nicotinamide adenine dinucleotide - reduced + Menaquinone 7 → Nicotinamide adenine dinucleotide + Menaquinol 7 | cytosol | - | WP_052389414.1 | -
Nitrate reductase | 2 H+ [cytosol] + Nitrate [cytosol] + Menaquinol 7 [cytosol] → H2O [cytosol] + Nitrite [cytosol] + 2 H+ [extracellular space] + Menaquinone 7 [cytosol] | several | - | - | -

Genes: WP_043342315.1, WP_052389414.1